Target: Gemin5
Organism: Rattus norvegicus (translated from human by orthology)
Identifier: D3ZGD0

Regulation collected from pathway and interaction resources:
1. Myc (Myc proto-oncogene protein) activates Gemin5 [SPIKE; PMID 17093053]
2. Signalling regulators without a cited paper, each activates Gemin5: A0A8I5XWH8, A6J0D1, A6J711, A6K571, A6KGU5, Aaas, Clns1a, Nup188, Nup205, Nup210, Nup214, Nup35, Nup43, Nup50, Nup85, Nup88, Nup93, Nup98, Seh1l, Tpr, Wdr77 [Wang]
3. A0A0G2JSI8 regulates transcription of Gemin5 [HTRIdb; PMID 20610535]
4. Binding partners, no direction known: A0A8I5ZR44 [HINT, HPRD; PMID 11714716, 26496610, 35271311]; A0A8I6G664 [LMPID, SPIKE; PMID 16739988, 17145710]; A6JKJ9 [HINT, HPRD, SPIKE; PMID 11714716, 26496610, 33961781, 17145710]; Ddx20 [HINT, HPRD, SPIKE, Wang; PMID 11714716, 26496610, 33961781, 17145710]; Eif4e [LMPID, SPIKE; PMID 16739988, 17145710]; Gemin2 [HPRD, Wang; PMID 11714716]; Gemin7 [HINT, Wang; PMID 26496610, 33961781]; Gemin7l1 [HINT, Wang; PMID 26496610, 33961781]; Smn1 [HINT, HPRD, IntAct, SPIKE, Wang; PMID 11714716, 35271311, 17145710]; Snrpb [HINT, HPRD, SPIKE; PMID 11714716, 33961781, 35271311, 17145710]; Snrpd1 [HINT, HPRD, SPIKE; PMID 11714716, 26496610, 17145710]; Snrpd2l [HINT, HPRD; PMID 11714716, 26496610, 35271311]; Snrpe [HINT, HPRD, IntAct, SPIKE; PMID 11714716, 33961781, 17145710]; Snrpel1 [HINT, HPRD, IntAct, SPIKE; PMID 11714716, 33961781, 17145710]; Snrpepl2 [HINT, HPRD, IntAct, SPIKE; PMID 11714716, 33961781, 17145710]